CRISPR-Cas system in Streptococcus thermophilus JIM 8232

Genome GCF_000253395.1 (Bacilli); 9 of 46 orthologous groups present.

- Csm5, CRISPR-Cas system type III CSM-effector complex subunit Csm5, RAMP superfamily Cas7 group (COG1332): STH8232_RS05090 (WP_014621550.1, 357 aa)
- Csm3, CRISPR-Cas system type III CSM-effector complex subunit Csm3, RAMP superfamily Cas7 group (COG1337): STH8232_RS05080 (WP_002946669.1, 220 aa)
- Cas2, CRISPR/Cas system-associated endoribonuclease Cas2 (COG1343): STH8232_RS05060 (WP_014608281.1, 109 aa)
- Cas10, CRISPR/Cas system-associated protein Cas10, large subunit of type III CRISPR-Cas systems, contains HD superfamily nuclease domain (COG1353): STH8232_RS05070 (WP_014621547.1, 758 aa)
- Csm2, CRISPR-Cas system type III CSM-effector complex small subunit Csm2 (COG1421): STH8232_RS05075 (WP_014621548.1, 130 aa)
- Cas1, CRISPR-Cas system-associated integrase Cas1 (COG1518): STH8232_RS03755 (WP_014621380.1, 303 aa), STH8232_RS05055 (WP_014621545.1, 334 aa)
- Csm4, CRISPR-Cas system type III CSM-effector complex subunit Csm4, RAMP superfamily Cas5 group (COG1567): STH8232_RS05085 (WP_014621549.1, 299 aa)
- Cas9, CRISPR-Cas system type-II protein Cas9 (COG3513): STH8232_RS03750 (WP_014621379.1, 1121 aa)
- Cas6a, CRISPR/Cas system endoribonuclease Cas6, RAMP superfamily (COG5551): STH8232_RS05065 (WP_014621546.1, 243 aa)
Not found in this genome: Cas3 (COG1203), Cmr4 (COG1336), Cmr1 (COG1367), Cas4 (COG1468), Csx1 (COG1517), Cas6 (COG1583), Cmr6 (COG1604), Cas5 (COG1688), Cmr3 (COG1769), Cas7 (COG1857), Cas3 (COG2254), Cmr5 (COG3337), Csa3 (COG3415), Cas7 (COG3649), Csm6 (COG4006), Cas4 (COG4343), Cas10d (COG5930), Cas12a (COG5931), Cas3f (COG5932), Cas5f (COG5933), Cas6e (COG5934), Cas6f (COG5935), Cas7f (COG5936), Cas8a4 (COG5937), Cas8b1 (COG5938), Cas8b2 (COG5939), Cas8b3 (COG5940), Cas8c (COG5941), Cas8e (COG5942), Cas8f (COG5943), Cas8g1 (COG5944), Csb1gr7 (COG5945), Csb5gr5 (COG5946), Csc1gr5 (COG5947), Csc2gr7 (COG5948), Cse2gr11 (COG5949), Csx10gr5 (COG5950)
